A KEGG organism pathway
Organism: Xanthomonas cucurbitae (Prokaryotes > Bacteria > other Gammaproteobacteria > Xanthomonas)
Genes are placed on KEGG's reference pathway by orthology. The organism may not use every step.
Only part of this genome's gene assignments is listed here.

Reactions
  Propenoyl-CoA <=> 3-Hydroxypropionyl-CoA. 3-Hydroxypropionyl-CoA <=> Propenoyl-CoA + H2O (R03045, EC 4.2.1.17). Catalysed by 3-hydroxyacyl-CoA dehydrogenase / enoyl-CoA hydratase / 3-hydroxybutyryl-CoA epimerase: EBN15_05490.
  3-Oxopropanoate => Acetyl-CoA. 3-Oxopropanoate + CoA + NAD+ <=> Acetyl-CoA + CO2 + NADH + H+ (R00705, EC 1.2.1.18, 1.2.1.27). Catalysed by malonate-semialdehyde dehydrogenase (acetylating) / methylmalonate-semialdehyde dehydrogenase: EBN15_05455.
  3-Oxopropanoate => Acetyl-CoA. 3-Oxopropanoate + CoA + NADP+ <=> Acetyl-CoA + CO2 + NADPH + H+ (R00706, EC 1.2.1.18). Catalysed by malonate-semialdehyde dehydrogenase (acetylating) / methylmalonate-semialdehyde dehydrogenase: EBN15_05455.
  L-Aspartate => beta-Alanine. L-Aspartate <=> beta-Alanine + CO2 (R00489, EC 4.1.1.11). Catalysed by aspartate 1-decarboxylase: EBN15_10125.

Name of this pathway: beta-Alanine metabolism - Xanthomonas cucurbitae
KEGG pathway xcz00410
Class: Metabolism > Metabolism of other amino acids
